Pathway: Non-homologous end-joining - Diuraphis noxia (Russian wheat aphid)
KEGG pathway dnx03450
Organism: Diuraphis noxia (Russian wheat aphid) (Eukaryotes > Animals > Insects > other Insecta)
Projected from a reference pathway through KEGG orthologs, so not all of it need apply to this organism.
Class: Genetic Information Processing > Replication and repair

Genes:
- Irbp (107171381): X-ray repair cross-complementing protein 6-like [K10884]
- 107165328: X-ray repair cross-complementing protein 5-like [K10885]
- Tim17b (107163036): protein artemis isoform X1 [K10887; EC 3.1.-.-]
- 107168171: DNA-dependent protein kinase catalytic subunit-like [K06642; EC 2.7.11.1]
- DNAlig4 (107169994): DNA ligase 4 [K10777; EC 6.5.1.1]
- rad50 (107172760): DNA repair protein RAD50 [K10866; EC 3.6.-.-]
- mre11 (107173287): double-strand break repair protein MRE11 [K10865]
- Fen1 (107165322): flap endonuclease 1 [K04799; EC 3.1.-.-]
